Pathway: Phosphatidylinositol signaling system - Fusarium oxysporum
KEGG pathway fox04070
Organism: Fusarium oxysporum (Eukaryotes > Fungi > Ascomycetes > Sordariomycetes)
Derived from the reference map by orthology, which does not show that the pathway is active here.
Class: Environmental Information Processing > Signal transduction

Reactions
  1D-myo-Inositol 3-phosphate => myo-Inositol. 1D-myo-Inositol 3-phosphate + H2O <=> myo-Inositol + Orthophosphate (R01187, EC 3.1.3.25). Catalysed by myo-inositol-1(or 4)-monophosphatase: FOXG_04157, FOXG_08705.
  myo-Inositol + CDP-diacylglycerol => 1-Phosphatidyl-D-myo-inositol. CDP-diacylglycerol + myo-Inositol <=> CMP + 1-Phosphatidyl-D-myo-inositol (R01802, EC 2.7.8.11). Catalysed by CDP-diacylglycerol--inositol 3-phosphatidyltransferase: FOXG_07906.
  1-Phosphatidyl-D-myo-inositol => 1,2-Diacyl-sn-glycerol + Inositol 1-phosphate. 1-Phosphatidyl-D-myo-inositol + H2O <=> Inositol 1-phosphate + 1,2-Diacyl-sn-glycerol (R03332, EC 3.1.4.11). Catalysed by phosphatidylinositol phospholipase C, delta: FOXG_03046, FOXG_06598, FOXG_06661, FOXG_07102, FOXG_07227, FOXG_07611, FOXG_08638, FOXG_12081, FOXG_14448, FOXG_15032, FOXG_22646.
  Inositol 1-phosphate => myo-Inositol. Inositol 1-phosphate + H2O <=> myo-Inositol + Orthophosphate (R01185, EC 3.1.3.25). Catalysed by myo-inositol-1(or 4)-monophosphatase: FOXG_04157, FOXG_08705.
  Phosphatidate => CDP-diacylglycerol. CTP + Phosphatidate <=> Diphosphate + CDP-diacylglycerol (R01799, EC 2.7.7.41). Catalysed by phosphatidate cytidylyltransferase: FOXG_11391.
  1-Phosphatidyl-D-myo-inositol => 1-Phosphatidyl-1D-myo-inositol 4-phosphate. ATP + 1-Phosphatidyl-D-myo-inositol <=> ADP + 1-Phosphatidyl-1D-myo-inositol 4-phosphate (R03361, EC 2.7.1.67). Catalysed by phosphatidylinositol 4-kinase A: FOXG_00230; phosphatidylinositol 4-kinase type 2: FOXG_08512.
  1-Phosphatidyl-1D-myo-inositol 4-phosphate => 1-Phosphatidyl-D-myo-inositol 4,5-bisphosphate. ATP + 1-Phosphatidyl-1D-myo-inositol 4-phosphate <=> ADP + 1-Phosphatidyl-D-myo-inositol 4,5-bisphosphate (R03469, EC 2.7.1.68). Catalysed by 1-phosphatidylinositol-4-phosphate 5-kinase: FOXG_12724.
  1-Phosphatidyl-D-myo-inositol 4,5-bisphosphate => D-myo-Inositol 1,4,5-trisphosphate + 1,2-Diacyl-sn-glycerol. 1-Phosphatidyl-D-myo-inositol 4,5-bisphosphate + H2O <=> D-myo-Inositol 1,4,5-trisphosphate + 1,2-Diacyl-sn-glycerol (R03435, EC 3.1.4.11). Catalysed by phosphatidylinositol phospholipase C, delta: FOXG_03046, FOXG_06598, FOXG_06661, FOXG_07102, FOXG_07227, FOXG_07611, FOXG_08638, FOXG_12081, FOXG_14448, FOXG_15032, FOXG_22646.
  myo-Inositol 4-phosphate => myo-Inositol. myo-Inositol 4-phosphate + H2O <=> myo-Inositol + Orthophosphate (R01186, EC 3.1.3.25). Catalysed by myo-inositol-1(or 4)-monophosphatase: FOXG_04157, FOXG_08705.
  1D-myo-Inositol 1,3,4,6-tetrakisphosphate => 1D-myo-Inositol 1,3,4,5,6-pentakisphosphate. ATP + 1D-myo-Inositol 1,3,4,6-tetrakisphosphate <=> ADP + 1D-myo-Inositol 1,3,4,5,6-pentakisphosphate (R03478, EC 2.7.1.140). Catalysed by inositol-polyphosphate multikinase: FOXG_09173.
  1D-myo-Inositol 1,3,4,5,6-pentakisphosphate => Phytic acid. Phytic acid + ADP <=> 1D-myo-Inositol 1,3,4,5,6-pentakisphosphate + ATP (R05202, EC 2.7.1.158). Catalysed by inositol-pentakisphosphate 2-kinase: FOXG_02094.
  Phytic acid => 1-Diphosinositol pentakisphosphate. ATP + Phytic acid <=> ADP + 1-Diphosinositol pentakisphosphate (R05799, EC 2.7.4.24). Catalysed by inositol-hexakisphosphate/diphosphoinositol-pentakisphosphate 1-kinase: FOXG_08607.
  1-Diphosinositol pentakisphosphate => 1D-myo-Inositol 1,5-bis(diphosphate) 2,3,4,6-tetrakisphosphate. ATP + 1-Diphosinositol pentakisphosphate <=> ADP + 1D-myo-Inositol 1,5-bis(diphosphate) 2,3,4,6-tetrakisphosphate (R10548, EC 2.7.4.21). Catalysed by inositol-hexakisphosphate 5-kinase: FOXG_11055.
  Phytic acid => 5-PP-InsP5. ATP + Phytic acid <=> ADP + 5-PP-InsP5 (R09087, EC 2.7.4.21). Catalysed by inositol-hexakisphosphate 5-kinase: FOXG_11055.
  5-PP-InsP5 => 1D-myo-Inositol 1,5-bis(diphosphate) 2,3,4,6-tetrakisphosphate. ATP + 5-PP-InsP5 <=> ADP + 1D-myo-Inositol 1,5-bis(diphosphate) 2,3,4,6-tetrakisphosphate (R08964, EC 2.7.4.24). Catalysed by inositol-hexakisphosphate/diphosphoinositol-pentakisphosphate 1-kinase: FOXG_08607.
  1D-myo-Inositol 1,3,4,5-tetrakisphosphate => 1D-myo-Inositol 1,3,4,5,6-pentakisphosphate. ATP + 1D-myo-Inositol 1,3,4,5-tetrakisphosphate <=> ADP + 1D-myo-Inositol 1,3,4,5,6-pentakisphosphate (R10953, EC 2.7.1.151). Catalysed by inositol-polyphosphate multikinase: FOXG_09173.
  D-myo-Inositol 1,4,5-trisphosphate => 1D-myo-Inositol 1,4,5,6-tetrakisphosphate. ATP + D-myo-Inositol 1,4,5-trisphosphate <=> ADP + 1D-myo-Inositol 1,4,5,6-tetrakisphosphate (R05800, EC 2.7.1.151). Catalysed by inositol-polyphosphate multikinase: FOXG_09173.
  1D-myo-Inositol 1,4,5,6-tetrakisphosphate => 1D-myo-Inositol 1,3,4,5,6-pentakisphosphate. ATP + 1D-myo-Inositol 1,4,5,6-tetrakisphosphate <=> ADP + 1D-myo-Inositol 1,3,4,5,6-pentakisphosphate (R05801, EC 2.7.1.151). Catalysed by inositol-polyphosphate multikinase: FOXG_09173.
  1-Phosphatidyl-D-myo-inositol 4,5-bisphosphate => 1-Phosphatidyl-1D-myo-inositol 4-phosphate. 1-Phosphatidyl-D-myo-inositol 4,5-bisphosphate + H2O <=> 1-Phosphatidyl-1D-myo-inositol 4-phosphate + Orthophosphate (R04404, EC 3.1.3.36). Catalysed by inositol polyphosphate 5-phosphatase INPP5B/F: FOXG_04433; synaptojanin: FOXG_00144.
  1-Phosphatidyl-D-myo-inositol => 1-Phosphatidyl-1D-myo-inositol 3-phosphate. ATP + 1-Phosphatidyl-D-myo-inositol <=> ADP + 1-Phosphatidyl-1D-myo-inositol 3-phosphate (R03362, EC 2.7.1.137). Catalysed by phosphatidylinositol 3-kinase: FOXG_03324.
  1-Phosphatidyl-1D-myo-inositol 3-phosphate => 1-Phosphatidyl-1D-myo-inositol 3,5-bisphosphate. ATP + 1-Phosphatidyl-1D-myo-inositol 3-phosphate <=> ADP + 1-Phosphatidyl-1D-myo-inositol 3,5-bisphosphate (R05802, EC 2.7.1.150). Catalysed by 1-phosphatidylinositol-3-phosphate 5-kinase: FOXG_01168.
  1-Phosphatidyl-1D-myo-inositol 3,5-bisphosphate => 1-Phosphatidyl-1D-myo-inositol 5-phosphate. 1-Phosphatidyl-1D-myo-inositol 3,5-bisphosphate + H2O <=> 1-Phosphatidyl-1D-myo-inositol 5-phosphate + Orthophosphate (R10928, EC 3.1.3.95). Catalysed by myotubularin-related protein 6/7/8: FOXG_09466.
  Phosphatidylinositol-3,4,5-trisphosphate => 1-Phosphatidyl-1D-myo-inositol 3,4-bisphosphate. Phosphatidylinositol-3,4,5-trisphosphate + H2O <=> 1-Phosphatidyl-1D-myo-inositol 3,4-bisphosphate + Orthophosphate (R09827, EC 3.1.3.36). Catalysed by inositol polyphosphate 5-phosphatase INPP5B/F: FOXG_04433; synaptojanin: FOXG_00144.
  1-Phosphatidyl-1D-myo-inositol 4-phosphate => 1,2-Diacyl-sn-glycerol + 1D-myo-Inositol 1,4-bisphosphate. 1-Phosphatidyl-1D-myo-inositol 4-phosphate + H2O <=> 1D-myo-Inositol 1,4-bisphosphate + 1,2-Diacyl-sn-glycerol (R10952, EC 3.1.4.11). Catalysed by phosphatidylinositol phospholipase C, delta: FOXG_03046, FOXG_06598, FOXG_06661, FOXG_07102, FOXG_07227, FOXG_07611, FOXG_08638, FOXG_12081, FOXG_14448, FOXG_15032, FOXG_22646.
  1-Phosphatidyl-1D-myo-inositol 4-phosphate => 1-Phosphatidyl-D-myo-inositol. 1-Phosphatidyl-1D-myo-inositol 4-phosphate + H2O <=> 1-Phosphatidyl-D-myo-inositol + Orthophosphate (R11680, EC 3.1.3.-). Catalysed by phosphatidylinositol 4-phosphatase: FOXG_01012.
  1-Phosphatidyl-D-myo-inositol => 1-Phosphatidyl-1D-myo-inositol 5-phosphate. ATP + 1-Phosphatidyl-D-myo-inositol <=> ADP + 1-Phosphatidyl-1D-myo-inositol 5-phosphate (R10951, EC 2.7.1.150). Catalysed by 1-phosphatidylinositol-3-phosphate 5-kinase: FOXG_01168.

Other genes on the map
  FOXG_04243: calmodulin [K02183]
  FOXG_08410: AGC/PKC protein kinase [K02677; EC 2.7.11.13]
